D-ribose degradation in Humisphaera borealis

Class: Carbohydrate metabolism. Proteins placed by automatic annotation (unreviewed entries).

Sub-pathway: D-ribose 5-phosphate from beta-D-ribopyranose
Step 2 of 2: ribokinase (EC 2.7.1.15). Genes: rbsK (IPV69_07110, A0A7M2X0E4)
  D-ribose + ATP = D-ribose 5-phosphate + ADP + H(+) [RHEA:13697]
